Glycolysis in Paucilactobacillus oligofermentans DSM 15707

Genome GCF_900015005.1 (Bacilli); 8 of 18 orthologous groups present.

- Pgi, Glucose-6-phosphate isomerase (COG0166; EC 5.3.1.9): LACOL_RS06880 (WP_057889309.1, 449 aa)
- RbsK, 6-phosphofructokinase, ribokinase family (COG0524; EC 2.7.1.11): LACOL_RS02200 (WP_057889815.1, 306 aa), LACOL_RS03110 (WP_057889657.1, 305 aa), LACOL_RS05205 (WP_057890475.1, 318 aa), LACOL_RS05210 (WP_235804094.1, 362 aa)
- TpiA, Triosephosphate isomerase (COG0149; EC 5.3.1.1): LACOL_RS07070 (WP_057889276.1, 251 aa)
- GapA, Glyceraldehyde-3-phosphate dehydrogenase (COG0057; EC 1.2.1.12): LACOL_RS07080 (WP_057889274.1, 338 aa)
- Pgk, 3-phosphoglycerate kinase (COG0126; EC 2.7.2.3): LACOL_RS07075 (WP_057889275.1, 400 aa)
- GpmA, Phosphoglycerate mutase, BPG-dependent (COG0588; EC 5.4.2.11): LACOL_RS07455 (WP_057889203.1, 223 aa), LACOL_RS08195 (WP_057889066.1, 228 aa)
- Eno, Enolase (COG0148; EC 4.2.1.11): LACOL_RS07060 (WP_057889278.1, 440 aa)
- PykF, Pyruvate kinase (COG0469; EC 2.7.1.40): LACOL_RS04920 (WP_057890525.1, 473 aa)
Not found in this genome: Glk (COG0837), Hxk (COG5026), OxdD (COG2140), PfkA (COG0205), Pfk2 (COG4809), Fba (COG0191), Fba1 (COG3588), FbaB (COG1830), GpmI (COG0696), ApgM (COG3635)
